AMP biosynthesis via de novo pathway in Parageobacillus thermantarcticus

Class: Purine metabolism. Proteins placed by automatic annotation (unreviewed entries).

Sub-pathway: AMP from IMP
Step 1 of 2: adenylosuccinate synthase (EC 6.3.4.4). Genes: purA (SAMN05192569_100499, A0A1I0ST69)
  IMP + L-aspartate + GTP = N(6)-(1,2-dicarboxyethyl)-AMP + GDP + phosphate + 2 H(+) [RHEA:15753]
Step 2 of 2: adenylosuccinate lyase (EC 4.3.2.2). Genes: SAMN05192569_10108 (A0A1I0T1L4)
  (2S)-2-[5-amino-1-(5-phospho-beta-D-ribosyl)imidazole-4-carboxamido]succinate = 5-amino-1-(5-phospho-beta-D-ribosyl)imidazole-4-carboxamide + fumarate [RHEA:23920]
  N(6)-(1,2-dicarboxyethyl)-AMP = fumarate + AMP [RHEA:16853]
